Novobiocin biosynthesis - Serratia plymuthica AS9
KEGG pathway srr00401
Organism: Serratia plymuthica AS9 (Prokaryotes > Bacteria > Enterobacteria > Serratia)
The steps and any description are KEGG's general ones. This genome's genes are matched to them by orthology.
Class: Metabolism > Biosynthesis of other secondary metabolites

## Reactions
* L-Tyrosine <=> 3-(4-Hydroxyphenyl)pyruvate. L-Tyrosine + 2-Oxoglutarate <=> 3-(4-Hydroxyphenyl)pyruvate + L-Glutamate (R00734, EC 2.6.1.1, 2.6.1.57, 2.6.1.9). Catalysed by aspartate aminotransferase: SerAS9_1700; histidinol-phosphate aminotransferase: SerAS9_2023, SerAS9_1585; aromatic-amino-acid transaminase: SerAS9_3161, SerAS9_4548.
* Prephenate => 3-(4-Hydroxyphenyl)pyruvate. Prephenate + NAD+ <=> 3-(4-Hydroxyphenyl)pyruvate + CO2 + NADH + H+ (R01728, EC 1.3.1.12). Catalysed by chorismate mutase / prephenate dehydrogenase: SerAS9_0804.
